IMP biosynthesis via salvage pathway in Dissulfurirhabdus thermomarina

Class: Purine metabolism. Proteins placed by automatic annotation (unreviewed entries).

Sub-pathway: IMP from hypoxanthine
Step 1 of 1: hypoxanthine phosphoribosyltransferase (EC 2.4.2.8). Genes: hpt (G3N55_06835, A0A6N9TVP1)
  GMP + diphosphate = guanine + 5-phospho-alpha-D-ribose 1-diphosphate [RHEA:25424]
  IMP + diphosphate = hypoxanthine + 5-phospho-alpha-D-ribose 1-diphosphate [RHEA:17973]
